Organism: Croceicoccus naphthovorans. Proteins placed by automatic annotation (unreviewed entries).

Sub-pathway: heme A from heme O
Step 1 of 1: heme a synthase (EC 1.17.99.9). Genes: ctaA (AB433_16125, A0A0G3XMQ1)
  Fe(II)-heme o + 2 A + H2O = Fe(II)-heme a + 2 AH2 [RHEA:63388]

Pathway: heme A biosynthesis (porphyrin-containing compound metabolism) in Croceicoccus naphthovorans.
